One subsystem of Aeromonadaceae.ensembl (danielriosgarza/NutritionOrNature), a genome-scale metabolic model of Aeromonas cavernicola: 24 reactions and 24 genes.
The model file names no subsystems; reactions are grouped by the subsystem or pathway that their identifiers have in BiGG, VMH, KEGG or MetaCyc, so a group may be only a fragment of its pathway.

1. CDPglucose 4,6-hydro-lyase, EC 4.2.1.45
   CDP-glucose → H2O + CDP-4-dehydro-6-deoxy-D-glucose  (cytosol)
   Genes: 1006623.3.peg.2443

2. N-Acetyl-D-glucosamine 1-phosphate 1,6-phosphomutase, EC 5.4.2.3
   N-Acetyl-D-glucosamine 6-phosphate ⇌ N-Acetyl-D-glucosamine1-phosphate  (cytosol)
   Genes: 1006623.3.peg.498

3. UTP:N-acetyl-alpha-D-glucosamine-1-phosphate uridylyltransferase, EC 2.7.7.23
   UTP + N-Acetyl-D-glucosamine1-phosphate ⇌ UDP-N-acetylglucosamine + PPi  (cytosol)
   Genes: (1006623.3.peg.90 and 1006623.3.peg.90) or 1006623.3.peg.1042 or 1006623.3.peg.2892 or 1006623.3.peg.2146

4. UDP-N-acetyl-D-glucosamine 4-epimerase, EC 5.1.3.2, 5.1.3.7
   UDP-N-acetylglucosamine ⇌ UDP-N-acetyl-D-galactosamine  (cytosol)
   Genes: 1006623.3.peg.1222

5. Phosphoenolpyruvate:UDP-N-acetyl-D-glucosamine 1-carboxyvinyl-transferase, EC 2.5.1.7
   Phosphoenolpyruvate + UDP-N-acetylglucosamine ⇌ Phosphate + UDP-N-acetylglucosamine enolpyruvate  (cytosol)
   Genes: 1006623.3.peg.2450

6. UDP-N-acetylmuramate:NADP+ oxidoreductase, EC 1.1.1.158, 1.3.1.98
   NADP + UDP-MurNAc ⇌ NADPH + H+ + UDP-N-acetylglucosamine enolpyruvate  (cytosol)
   Genes: 1006623.3.peg.3436

7. UDP-N-acetyl-D-glucosamine 2-epimerase, EC 3.2.1.183, 5.1.3.14
   H2O + UDP-N-acetylglucosamine → UDP + N-Acetyl-D-mannosamine  (cytosol)
   Genes: 1114880.3.peg.2981

8. phosphoenolpyruvate:N-acetyl-D-mannosamine C-(1-carboxyvinyl)transferase (phosphate-hydrolysing, 2-carboxy-2-oxoethyl-forming), EC 2.5.1.56, 4.1.3.19
   N-Acetyl-D-mannosamine + Phosphoenolpyruvate + H2O → Neu5Ac + Phosphate  (cytosol)
   Genes: 1006623.3.peg.3196

9. CTP:N-acetylneuraminate cytidylyltransferase, EC 2.7.7.43
   Neu5Ac + CTP → CMP-N-acetylneuraminate + H+ + PPi  (cytosol)
   Genes: 440079.5.peg.2524

10. N-Acetylneuraminate pyruvate-lyase (N-acetyl-D-mannosamine-forming), EC 2.7.1.59, 4.1.3.3, 4.2.1.66
   Neu5Ac ⇌ N-Acetyl-D-mannosamine + Pyruvate  (cytosol)
   Genes: 591962.3.peg.1357 or 591962.3.peg.1357

11. ATP:N-acyl-D-mannosamine 6-phosphotransferase, EC 2.7.1.60
   N-Acetyl-D-mannosamine + ATP ⇌ H+ + N-Acetylmannosamine 6-phosphate + ADP  (cytosol)
   Genes: 591962.3.peg.1354

12. N-Acetyl-D-glucosamine 6-phosphate 2-epimerase, EC 5.1.3.9
   N-Acetyl-D-glucosamine 6-phosphate ⇌ N-Acetylmannosamine 6-phosphate  (cytosol)
   Genes: 1006623.3.peg.2048

13. UDP-N-acetyl-D-glucosamine 2-epimerase, EC 5.1.3.14
   UDP-N-acetylglucosamine ⇌ UDP-N-acetyl-D-mannosamine  (cytosol)
   Genes: 1114880.3.peg.2981

14. UDP-N-acetyl-D-mannosamine:NAD+ 1-oxidoreductase, EC 1.1.1.-, 1.1.1.336
   2 NAD + H2O + UDP-N-acetyl-D-mannosamine ⇌ UDP-N-acetyl-D-mannosaminouronate + 3 H+ + 2 NADH  (cytosol)
   Genes: 1268236.3.peg.2390

15. N-Acetyl-D-glucosamine-6-phosphate amidohydrolase, EC 3.5.1.25
   N-Acetyl-D-glucosamine 6-phosphate + H2O ⇌ D-Glucosamine phosphate + Acetate  (cytosol)
   Genes: 1006623.3.peg.2274

16. D-glucosamine-6-phosphate aminohydrolase (ketol isomerizing), EC 3.5.99.6
   D-Glucosamine phosphate + H2O → D-fructose-6-phosphate + NH3  (cytosol)
   Genes: 1006623.3.peg.2273

17. D-Glucosamine 1-phosphate 1,6-phosphomutase, EC 5.4.2.10
   D-Glucosamine1-phosphate ⇌ D-Glucosamine phosphate  (cytosol)
   Genes: 1006623.3.peg.3545

18. ATP:D-glucosamine 6-phosphotransferase, EC 2.7.1.1, 2.7.1.8
   ATP + GLUM ⇌ H+ + D-Glucosamine phosphate + ADP  (cytosol)
   Genes: 105751.6.peg.3541

19. UDP-glucose 4,6-hydro-lyase (UDP-4-dehydro-6-deoxy-D-glucose-forming), EC 4.2.1.76
   UDP-glucose ⇌ UDP-4-oxo-6-deoxy-D-glucose + H2O  (cytosol)
   Genes: 1006623.3.peg.3291

20. Acetyl-CoA:D-glucosamine-1-phosphate N-acetyltransferase, EC 2.3.1.157
   Acetyl-CoA + D-Glucosamine1-phosphate → N-Acetyl-D-glucosamine1-phosphate + CoA + H+  (cytosol)
   Genes: 1006623.3.peg.90 and 1006623.3.peg.90

21. ATP:D-galacturonate 1-phosphotransferase, EC 2.7.1.44
   D-Galacturonate + ATP ⇌ D-Galacturonate 1-phosphate + H+ + ADP  (cytosol)
   Genes: 1006623.3.peg.1560

22. UDP-N-acetyl-D-glucosaminuronate 4-epimerase, EC 5.1.3.-
   UDP-N-acetyl-D-glucosaminouronate ⇌ UDP-N-acetyl-D-galactosaminuronic acid  (cytosol)
   Genes: 1006623.3.peg.380

23. CDP-3,6-dideoxy-D-glucose 2-epimerase, EC 5.1.3.10
   CDPparatose ⇌ CDPtyvelose  (cytosol)
   Genes: 1114880.3.peg.2981

24. ATP:L-arabinose 1-phosphotransferase, EC 2.7.1.46
   ATP + L-Arabinose ⇌ H+ + beta-L-Arabinose 1-phosphate + ADP  (cytosol)
   Genes: 1907416.3.peg.1647

Subsystem: Amino sugar and nucleotide sugar metabolism